# Cobalamin transport and metabolism - Methylocella silvestris
KEGG pathway msl04980
Organism: Methylocella silvestris (Prokaryotes > Bacteria > Alphaproteobacteria > Methylocella)
The steps and any description are KEGG's general ones. This genome's genes are matched to them by orthology.
Class: Organismal Systems > Digestive system

Interactions and regulation (reference wiring, genes placed by orthology)
  Key: -> activation, -| inhibition, => induced expression, =| repressed expression, --- binding, -+- dissociation, ..> indirect effect, -/- lost interaction, ... state change.
  Msil_3813 [MMAB] -> Cob(II)alamin (binding/association)
  Cobamide coenzyme -> Msil_3784 [MUT]/Msil_3785 [MUT]

Genes
  Msil_3813: ATP/cobalamin adenosyltransferase [K00798; EC 2.5.1.17]
  Msil_3784: methylmalonyl-CoA mutase, large subunit [K01847; EC 5.4.99.2]
  Msil_3785: Methylmalonyl-CoA mutase [K01847; EC 5.4.99.2]
  Msil_3545: methionine synthase [K00548; EC 2.1.1.13]
